A KEGG organism pathway
Organism: Panthera tigris altaica (Amur tiger) (Eukaryotes > Animals > Mammals > Carnivora)
Genes are placed on KEGG's reference pathway by orthology. The organism may not use every step.

Reaction sequence 1
Step 1: [Protein]-L-serine => (Xyl)1 (Ser)1. UDP-D-xylose + [Protein]-L-serine <=> UDP + G00154 (R05925, EC 2.4.2.26). Catalysed by protein xylosyltransferase: XYLT2 (102968094), XYLT1 (102968197).
Step 2: (Xyl)1 (Ser)1 => (Gal)1 (Xyl)1 (Ser)1. UDP-D-galactose + G00154 <=> UDP + G00155 (R05926, EC 2.4.1.133). Catalysed by xylosylprotein 4-beta-galactosyltransferase: B4GALT7 (102949589).
Step 3: (Gal)1 (Xyl)1 (Ser)1 => (Gal)2 (Xyl)1 (Ser)1. UDP-D-galactose + G00155 <=> UDP + G00156 (R05927, EC 2.4.1.134). Catalysed by galactosylxylosylprotein 3-beta-galactosyltransferase: B3GALT6 (102964488).
Step 4: (Gal)2 (Xyl)1 (Ser)1 => (Gal)2 (GlcA)1 (Xyl)1 (Ser)1. UDP-D-glucuronate + G00156 <=> UDP + G00157 (R05928, EC 2.4.1.135). Catalysed by galactosylgalactosylxylosylprotein 3-beta-glucuronosyltransferase 3: B3GAT3 (102948861).

Reaction sequence 2
Step 1: (Gal)2 (GlcA)1 (Xyl)1 (Ser)1 => (Gal)2 (GlcA)1 (GlcNAc)1 (Xyl)1 (Ser)1. UDP-N-acetyl-D-glucosamine + G00157 <=> UDP + G00162 (R05930, EC 2.4.1.223). Catalysed by alpha-1,4-N-acetylglucosaminyltransferase EXTL2: EXTL2 (102958499); alpha-1,4-N-acetylglucosaminyltransferase EXTL3: EXTL3 (102961650).
Step 2: (Gal)2 (GlcA)1 (GlcNAc)1 (Xyl)1 (Ser)1 => (Gal)2 (GlcA)2 (GlcNAc)1 (Xyl)1 (Ser)1. UDP-D-glucuronate + G00162 <=> UDP + G00163 (R05935, EC 2.4.1.225). Catalysed by glucuronyl/N-acetylglucosaminyl transferase EXT1: EXT1 (102968916); glucuronyl/N-acetylglucosaminyl transferase EXT2: EXT2 (102964333).
Step 3: (Gal)2 (GlcA)2 (GlcNAc)1 (Xyl)1 (Ser)1 => (Gal)2 (GlcA)2 (GlcNAc)2 (Xyl)1 (Ser)1. UDP-N-acetyl-D-glucosamine + G00163 <=> UDP + G00164 (R05936, EC 2.4.1.224). Catalysed by alpha-1,4-N-acetylglucosaminyltransferase EXTL1: EXTL1 (102962317); alpha-1,4-N-acetylglucosaminyltransferase EXTL3: EXTL3.

Further reactions
- G00164 + UDP-D-glucuronate <=> G00165 + UDP (R10138, EC 2.4.1.225). Catalysed by glucuronyl/N-acetylglucosaminyl transferase EXT1: EXT1; glucuronyl/N-acetylglucosaminyl transferase EXT2: EXT2.
- G00165 + UDP-N-acetyl-D-glucosamine <=> G13062 + UDP (R10139, EC 2.4.1.224). Catalysed by glucuronyl/N-acetylglucosaminyl transferase EXT1: EXT1; glucuronyl/N-acetylglucosaminyl transferase EXT2: EXT2.

Other genes on the map
- HS3ST1 (102965928): heparan sulfate-glucosamine 3-sulfotransferase 1 [K01024; EC 2.8.2.23]
- GLCE (102952073): glucuronic acid epimerase [K01793; EC 5.1.3.17]
- HS2ST1 (102962516): heparan sulfate 2-O-sulfotransferase HS2ST1 [K02513; EC 2.8.2.-]
- NDST1 (102967357): N-deacetylase and N-sulfotransferase 1 [K02576; EC 3.5.1.-, 2.8.2.8]
- NDST2 (102959179): N-deacetylase and N-sulfotransferase 2 [K02577; EC 3.5.1.-, 2.8.2.8]
- NDST3 (102964925): bifunctional heparan sulfate N-deacetylase/N-sulfotransferase 3 [K02578; EC 3.5.1.-, 2.8.2.8]
- NDST4 (102948923): bifunctional heparan sulfate N-deacetylase/N-sulfotransferase 4 [K02579; EC 3.5.1.-, 2.8.2.8]
- HS3ST2 (102955706): heparan sulfate-glucosamine 3-sulfotransferase 2 [K07808; EC 2.8.2.29]
- HS3ST3A1 (102967959): heparan sulfate-glucosamine 3-sulfotransferase 3A1 [K07809; EC 2.8.2.30]
- 102968545: heparan sulfate glucosamine 3-O-sulfotransferase 3B1-like [K07809; EC 2.8.2.30]
- HS6ST2 (102970852): heparan sulfate 6-O-sulfotransferase HS6ST2 [K08102; EC 2.8.2.-]
- HS6ST3 (102967207): heparan sulfate 6-O-sulfotransferase HS6ST3 [K08103; EC 2.8.2.-]
- HS3ST5 (102952040): heparan sulfate-glucosamine 3-sulfotransferase 5 [K08104; EC 2.8.2.23]

Name of this pathway: Glycosaminoglycan biosynthesis - heparan sulfate / heparin - Panthera tigris altaica (Amur tiger)
KEGG pathway ptg00534
Class: Metabolism > Glycan biosynthesis and metabolism

Modules complete in this genome
- Glycosaminoglycan biosynthesis, linkage tetrasaccharide (M00057)
- Glycosaminoglycan biosynthesis, heparan sulfate backbone (M00059)
